Heme O biosynthesis in Corynebacterium tapiri

Class: Porphyrin-containing compound metabolism. Proteins placed by automatic annotation (unreviewed entries).

Sub-pathway: heme O from protoheme
Step 1 of 1: heme o synthase (EC 2.5.1.141). Genes: ctaB (FHE74_05620, A0A5C4U424)
  heme b + (2E,6E)-farnesyl diphosphate + H2O = Fe(II)-heme o + diphosphate [RHEA:28070]
